Organism: Acinetobacter kookii. Proteins placed by automatic annotation (unreviewed entries).

Sub-pathway: AMP from IMP
Step 1 of 2: adenylosuccinate synthase (EC 6.3.4.4). Genes: purA (SAMN05421732_101418, A0A1G6GYL7)
  IMP + L-aspartate + GTP = N(6)-(1,2-dicarboxyethyl)-AMP + GDP + phosphate + 2 H(+) [RHEA:15753]
Step 2 of 2: adenylosuccinate lyase (EC 4.3.2.2). Genes: SAMN05421732_101500 (A0A1G6GYU9)
  (2S)-2-[5-amino-1-(5-phospho-beta-D-ribosyl)imidazole-4-carboxamido]succinate = 5-amino-1-(5-phospho-beta-D-ribosyl)imidazole-4-carboxamide + fumarate [RHEA:23920]
  N(6)-(1,2-dicarboxyethyl)-AMP = fumarate + AMP [RHEA:16853]

Pathway: AMP biosynthesis via de novo pathway (purine metabolism) in Acinetobacter kookii.
